Organism: Homo sapiens
Category: Metabolite Pathway / Metabolic

## Description
10-Methylheptadecanoylcarnitine is an acylcarnitine. The general role of acylcarnitines is to transport acyl-groups, organic acids and fatty acids, from the cytoplasm into the mitochondria so that they can be broken down to produce energy. As part of this process, 10-methylheptadecanoic acid is first transported into the cell via the long-chain fatty acid transport protein 1 (FATP1). Once inside the cell it undergoes a reaction to form an acyl-CoA derivative called 10-methylheptadecanoyl-CoA. This reaction is facilitated by the long-chain fatty-acid CoA ligase 1 protein, which adds a CoA moiety to appropriate acyl groups. Many acyl-CoA groups will then further react with other zwitterionic compounds such as carnitine (to form acylcarnitines) and amino acids (to form acyl amides). The carnitine needed to form acylcarnitines inside the cell is transported into the cell by the organic cation/carnitine transporter 2. In forming an acylcarnitine derivative, 10-methylheptadecanoyl-CoA reacts with L-carnitine to form 10-methylheptadecanoylcarnitine. This reaction is catalyzed by carnitine O-palmitoyltransferase. This enzyme resides in the mitochondrial outer membrane. While this reaction takes place, the 10-methylheptadecanoylcarnitine is moved into the mitochondrial intermembrane space. Following the reaction, the newly synthesized acylcarnitine is transported into the mitochondrial matrix by a mitochondrial carnitine/acylcarnitine carrier protein found in the mitochondrial inner membrane. Once in the matrix, 10-methylheptadecanoylcarnitine can react with the carnitine O-palmitoyltransferase 2 enzyme found in the mitochondrial inner membrane to once again form 10-methylheptadecanoyl-CoA and L-carnitine. 10-Methylheptadecanoyl-CoA then enters into the mitochondrial beta-oxidation pathway to form aceytl-CoA. Acetyl-CoA can go on to enter the TCA cycle, or it can react with L-carnitine to form L-acetylcarnitine in a reaction catalyzed by Carnitine O-acetyltransferase. This reaction can occur in both directions, and L-acetylcarnitine and CoA can react to form acetyl-CoA and L-carnitine in certain circumstances. Finally, acetyl-CoA in the cytosol can be catalyzed by acetyl-CoA carboxylase 1 to form malonyl-CoA, which inhibits the action of carnitine O-palmitoyltransferase 1, thereby preventing 10-methylheptadecanoylcarnitine from forming and thereby preventing it from being transported into the mitochondria.

## Reactions among these elements
1. Malonyl-CoA => Acetyl-CoA + Carbon dioxide; catalyst: Malonyl-CoA decarboxylase, mitochondrial (MLYCD)
2. Acetyl-CoA + L-Carnitine <=> L-Acetylcarnitine + Coenzyme A; catalyst: Carnitine O-acetyltransferase (CRAT)
3. L-Acetylcarnitine + L-Carnitine => Acetyl-CoA + Coenzyme A; catalyst: Carnitine O-acetyltransferase (CRAT)
4. Acetyl-CoA => Malonyl-CoA; catalyst: Acetyl-CoA carboxylase 1 (ACACA)

## Proteins
Carnitine O-palmitoyltransferase 1, liver isoform (CPT1A, P50416); Long-chain fatty acid transport protein 1 (SLC27A1, Q6PCB7); Mitochondrial carnitine/acylcarnitine carrier protein (SLC25A20, O43772); Long-chain-fatty-acid--CoA ligase 1 (ACSL1, P33121); Acetyl-CoA carboxylase 1 (ACACA, Q13085); Malonyl-CoA decarboxylase, mitochondrial (MLYCD, O95822); Carnitine O-palmitoyltransferase 2, mitochondrial (CPT2, P23786); Carnitine O-acetyltransferase (CRAT, P43155); Transporter

## Genes in the diagram
SLC22A5

## Compounds and other labels in the diagram
Acetyl-CoA; Adenosine monophosphate; Adenosine triphosphate; Biotin; Carbon dioxide; Coenzyme A; Fatty Acids; L-Acetylcarnitine; L-Carnitine; Magnesium; Malonyl-CoA; Manganese; Pyrophosphate

## References
PMID 1607358, PMID 8584017, PMID 14702039, PMID 12189492, PMID 7892212

Pathway: Acylcarnitine 10-Methylheptadecanoylcarnitine (SMP0123667, PW125123)